# Cell wall organisation > hemicellulose > xylan > biosynthesis > xylosyltransferase activities

Organism: Selaginella moellendorffii
Source: MapMan bin assignment (PLAZA 5.0)

Cell wall organisation > hemicellulose > xylan > biosynthesis > xylosyltransferase activities > xylosyltransferase (IRX9) (1):
- SMO361G0236

Cell wall organisation > hemicellulose > xylan > biosynthesis > xylosyltransferase activities > xylosyltransferase (IRX10) (1):
SMO146G0109

Cell wall organisation > hemicellulose > xylan > biosynthesis > xylosyltransferase activities > xylosyltransferase (IRX14) (1):
SMO172G0036

Identifier: 21.2.2.1.3
Parent bin: Cell wall organisation > hemicellulose > xylan > biosynthesis
Child terms with annotated genes: Cell wall organisation > hemicellulose > xylan > biosynthesis > xylosyltransferase activities > xylosyltransferase (IRX9) (1); Cell wall organisation > hemicellulose > xylan > biosynthesis > xylosyltransferase activities > xylosyltransferase (IRX10) (1); Cell wall organisation > hemicellulose > xylan > biosynthesis > xylosyltransferase activities > xylosyltransferase (IRX14) (1)
